One subsystem of AGORA2 Enterococcus faecalis ERR2221223, a genome-scale metabolic model of Enterococcus faecalis ERR2221223, version 2.01: 4 reactions and 4 genes.

reaction | equation | compartment | EC | gene rule | PMID
Adenine Phosphoribosyltransferase | Adenine + 5-Phospho-alpha-D-ribose 1-diphosphate → AMP + Diphosphate | cytosol | 2.4.2.7, 2.4.2.8 | ERR2221223.contigs.RAST.CDS.1238 | -
Guanine Phosphoribosyltransferase | Guanine + 5-Phospho-alpha-D-ribose 1-diphosphate → GMP + Diphosphate | cytosol | 2.4.2.22, 2.4.2.7, 2.4.2.8 | ERR2221223.contigs.RAST.CDS.831 | -
Hypoxanthine Phosphoribosyltransferase (Hypoxanthine) | Hypoxanthine + 5-Phospho-alpha-D-ribose 1-diphosphate → IMP + Diphosphate | cytosol | 2.4.2.8 | ERR2221223.contigs.RAST.CDS.831 | -
uracil phosphoribosyltransferase | 5-Phospho-alpha-D-ribose 1-diphosphate + uracil → Diphosphate + UMP | cytosol | 2.4.2.9 | ERR2221223.contigs.RAST.CDS.1270 and (ERR2221223.contigs.RAST.CDS.2105 or ERR2221223.contigs.RAST.CDS.1270) | -

Genes: ERR2221223.contigs.RAST.CDS.1238, ERR2221223.contigs.RAST.CDS.831, ERR2221223.contigs.RAST.CDS.1270, ERR2221223.contigs.RAST.CDS.2105

Subsystem: Nucleotide salvage pathway